Biotin biosynthesis in Vanilla planifolia

Class: Cofactor biosynthesis. Proteins placed by automatic annotation (unreviewed entries).

Other members. Genes: HPP92_002777 (A0A835VIT3)
